Polypeptide chain elongation in Advenella kashmirensis WT001

Class: Protein biosynthesis. Proteins placed by automatic annotation (unreviewed entries).

Other members. Genes: efp (TKWG_16685, I3UE35)
